Organism: Zea mays CML69
Source: MaizeGDB_E2P2_CML69 E2P2 pathway table (computationally predicted pathway/genome database)

Reactions in order:
1. D-myo-inositol (1,4,5)-trisphosphate + ATP => H+ + D-myo-inositol (1,3,4,5)-tetrakisphosphate + ADP (EC 2.7.1.127)
   no enzyme is linked to this step in the database
   follows step 2
2. D-myo-inositol (1,3,4,5)-tetrakisphosphate + H2O => D-myo-inositol (1,4,5)-trisphosphate + phosphate (EC 3.1.3.62)
   enzyme: multiple inositol-polyphosphate phosphatase, encoded by Zm00020ab062830
3. D-myo-inositol (1,3,4,5)-tetrakisphosphate + H2O => D-myo-inositol (1,3,4)-trisphosphate + phosphate (EC 3.1.3.56)
   enzyme: inositol-polyphosphate 5-phosphatase, encoded by Zm00020ab036620, Zm00020ab102820, Zm00020ab244560, Zm00020ab298170, Zm00020ab311170, Zm00020ab322100
   follows step 1

Genes (7): Zm00020ab062830, Zm00020ab036620, Zm00020ab102820, Zm00020ab244560, Zm00020ab298170, Zm00020ab311170, Zm00020ab322100

This is the pathway D-myo-inositol (1,3,4)-trisphosphate biosynthesis

Identifier: PWY-6364
Pathway class: Cyclitol Biosynthesis
Linked pathways: D-myo-inositol (1,4,5)-trisphosphate -> D-myo-inositol (1,4,5)-trisphosphate biosynthesis
Evidence in the reference record: computational

Summary (from the reference record of this pathway):
D-myo-inositol (1,4,5)-trisphosphate is a secondary messenger molecule used in signal transduction and lipid signaling in eukaryotic cells. It mediates the biological response of a large number of hormones and neurotransmitters in target cells by regulating calcium release from intracellular stores. D-myo-inositol (1,4,5)-trisphosphate is synthesized by hydrolysis of phosphatidylinositol 4,5-bisphosphate (PIP2), a phospholipid that is located in the plasma membrane, by the action of phospholipase C, as described in D-myo-inositol (1,4,5)-trisphosphate biosynthesis. Once formed, the levels of D-myo-inositol (1,4,5)-trisphosphate are tightly regulated by two mechanisms. In the first mechanism the compound is dephosphorylated to D-myo-inositol (1,4)-bisphosphate [PMID 6285891, 6095097], initiating a pathway that recycles the inositol moiety to the plasma membrane as posphatidylinositols (see D-myo-inositol (1,4,5)-trisphosphate degradation). In the second mechanism, which is described here, D-myo-inositol (1,4,5)-trisphosphate is phosphorylated by inositol 1,4,5-trisphosphate 3-kinase to D-myo-inositol (1,3,4,5)-tetrakisphosphate. This compound has been suggested to have roles in controlling calcium homeostasis, transferring calcium between intracellular stores, and/or regulating calcium entry across the plasma membrane [PMID 1659392]. It may also play a role in regulating cross-talk between the calcium and other signaling pathways. A D-myo-inositol (1,3,4,5)-tetrakisphosphate-binding protein has been identified that can stimulate the GTPase activity of the ras and rap small GTP binding proteins [PMID 7637787, 9038348]. In fungi and in plants D-myo-inositol (1,3,4,5)-tetrakisphosphate is phosphorylated further to D-myo-inositol 1,3,4,5,6-pentakisphosphate and eventually 1D-myo-inositol 1,2,3,4,5,6-hexakisphosphate [PMID 2550825, 2548474], as described in 1D-myo-inositol hexakisphosphate biosynthesis I (from Ins(1,4,5)P3). However, in mammals D-myo-inositol (1,3,4,5)-tetrakisphosphate is cleaved to D-myo-inositol (1,3,4)-trisphosphate [PMID 3010126], and synthesis of 1D-myo-inositol 1,2,3,4,5,6-hexakisphosphate proceeds from there, as described in 1D-myo-inositol hexakisphosphate biosynthesis II (mammalian). D-myo-inositol (1,3,4)-trisphosphate also acts as a link between the degree and duration of receptor-dependent phospholipase C activation (expressed as levels of D-myo-inositol (1,4,5)-trisphosphate and thus D-myo-inositol (1,3,4)-trisphosphate) and the generation of other second messenger compounds such as D-myo-inositol (1,4,5,6)-tetrakisphosphate and D-myo-inositol (3,4,5,6)-tetrakisphosphate (see D-myo-inositol (1,4,5,6)-tetrakisphosphate biosynthesis and D-myo-inositol (3,4,5,6)-tetrakisphosphate biosynthesis).
